RNA processing > pre-mRNA splicing > U2-type-intron-specific major spliceosome > U5 small nuclear ribonucleoprotein particle (snRNP) > protein factor (SNU114/U5-116kDa)
Trifolium pratense, MapMan bin assignment (PLAZA 5.0)

Identifier: 16.2.1.4.2
Parent bin: RNA processing > pre-mRNA splicing > U2-type-intron-specific major spliceosome > U5 small nuclear ribonucleoprotein particle (snRNP)

Genes assigned to this bin (1):
- TPR.G15808
